Organism: Flagellimonas lutimaris. Proteins placed by automatic annotation (unreviewed entries).

Sub-pathway: D-alanine from L-alanine
Step 1 of 1: alanine racemase (EC 5.1.1.1). Genes: alr (D2V08_05865, A0A3A1N7S6)
  L-alanine = D-alanine [RHEA:20249]

Pathway: D-alanine biosynthesis (amino-acid biosynthesis) in Flagellimonas lutimaris.
